One subsystem of Gut microbiome atlas model msp_0571, a genome-scale metabolic model of unclassified Ruminococcaceae (metagenomic species pangenome msp_0571): 5 reactions.
The model file names no subsystems; reactions are grouped by the subsystem or pathway that their identifiers have in BiGG, VMH, KEGG or MetaCyc, so a group may be only a fragment of its pathway.

- H2O + Formylanthranilate <=> Formate + H+ + Anthranilate in the cytosol. N-Formylanthranilate amidohydrolase (EC 3.5.1.9), no gene assigned.
- H2O + N-Formylkynurenine <=> Formate + H+ + L-Kynurenine in the cytosol. N-Formyl-L-kynurenine amidohydrolase (EC 3.5.1.9), no gene assigned.
- H2O + 5-Hydroxy-N-formylkynurenine <=> Formate + H+ + 5-Hydroxykynurenine in the cytosol. Aryl-formylamine amidohydrolase (EC 3.5.1.9), no gene assigned.
- 2 H2O + 3-Indoleacetonitrile <=> NH3 + Indoleacetate in the cytosol. 3-Indoleacetonitrile aminohydrolase (EC 3.5.5.1), no gene assigned.
- H2O + Indole-3-acetamide => NH3 + Indoleacetate in the cytosol. Indole-3-acetamide amidohydrolase (EC 3.5.1.4), no gene assigned.

Subsystem: Tryptophan metabolism